Phosphatidylglycerol biosynthesis in Alteromonas portus

Class: Phospholipid metabolism. Proteins placed by automatic annotation (unreviewed entries).

Sub-pathway: phosphatidylglycerol from CDP-diacylglycerol
Step 2 of 2: phosphatidylglycerophosphatase (EC 3.1.3.27). Genes: E5672_11540 (A0A4U0ZEE5)
  a 1,2-diacyl-sn-glycero-3-phospho-(1'-sn-glycero-3'-phosphate) + H2O = a 1,2-diacyl-sn-glycero-3-phospho-(1'-sn-glycerol) + phosphate [RHEA:33751]
